# Cell cycle organisation > DNA replication > initiation > MCM8-9 auxiliary complex

Organism: Salvia bowleyana
Source: MapMan bin assignment (PLAZA 5.0)

Cell cycle organisation > DNA replication > initiation > MCM8-9 auxiliary complex > component MCM9 (1):
- SalBow5G3846

Identifier: 13.2.2.2
Parent bin: Cell cycle organisation > DNA replication > initiation
Child terms with annotated genes: Cell cycle organisation > DNA replication > initiation > MCM8-9 auxiliary complex > component MCM9 (1)
